ecModel (Yeast-Species-GEMs, ec_Schizosaccharomyces_pombe_GEM): Glycerophospholipid metabolism (part 3 of 5)
Organism: Schizosaccharomyces pombe
561 reactions and 37 genes.

202. acyl dhap reductase (18:0), lipid particle (No1)
   H+ [lipid particle] + acylglycerone phosphate (18:0) [lipid particle] + NADPH [lipid particle] + 0.12851 prot_Q09851 [cytoplasm] → 1-acyl-sn-glycerol 3-phosphate (18:0) [lipid particle] + NADP(+) [lipid particle]
   Genes: AYR1 [AYR1_SCHPO]

203. dihydroxyacetone phosphate acyltransferase (18:1), lipid particle (No1)
   dihydroxyacetone phosphate [lipid particle] + oleoyl-CoA [lipid particle] + 0.0030259 prot_P36148 [cytoplasm] → CoA [lipid particle] + acylglycerone phosphate (18:1) [lipid particle]
   Genes: GPT2 [YKR067W]

204. acyl dhap reductase (18:1), lipid particle (No1)
   H+ [lipid particle] + acylglycerone phosphate (18:1) [lipid particle] + NADPH [lipid particle] + 0.12851 prot_Q09851 [cytoplasm] → 1-acyl-sn-glycerol 3-phosphate (18:1) [lipid particle] + NADP(+) [lipid particle]
   Genes: AYR1 [AYR1_SCHPO]

205. PS decarboxylase (1-16:0, 2-16:1), mitochondrial membrane (No1)
   H+ [mitochondrial membrane] + phosphatidyl-L-serine (1-16:0, 2-16:1) [mitochondrial membrane] + 0.0052083 prot_O14333 [cytoplasm] → CO2 [mitochondrial membrane] + phosphatidylethanolamine (1-16:0, 2-16:1) [mitochondrial membrane]
   Genes: PSD1 [PSD1_SCHPO]

206. PS decarboxylase (1-16:1, 2-16:1), mitochondrial membrane (No1)
   H+ [mitochondrial membrane] + phosphatidyl-L-serine (1-16:1, 2-16:1) [mitochondrial membrane] + 0.0052083 prot_O14333 [cytoplasm] → CO2 [mitochondrial membrane] + phosphatidylethanolamine (1-16:1, 2-16:1) [mitochondrial membrane]
   Genes: PSD1 [PSD1_SCHPO]

207. PS decarboxylase (1-18:0, 2-16:1), mitochondrial membrane (No1)
   H+ [mitochondrial membrane] + phosphatidyl-L-serine (1-18:0, 2-16:1) [mitochondrial membrane] + 0.0052083 prot_O14333 [cytoplasm] → CO2 [mitochondrial membrane] + phosphatidylethanolamine (1-18:0, 2-16:1) [mitochondrial membrane]
   Genes: PSD1 [PSD1_SCHPO]

208. PS decarboxylase (1-18:1, 2-16:1), mitochondrial membrane (No1)
   H+ [mitochondrial membrane] + phosphatidyl-L-serine (1-18:1, 2-16:1) [mitochondrial membrane] + 0.0052083 prot_O14333 [cytoplasm] → CO2 [mitochondrial membrane] + phosphatidylethanolamine (1-18:1, 2-16:1) [mitochondrial membrane]
   Genes: PSD1 [PSD1_SCHPO]

209. PS decarboxylase (1-16:0, 2-18:1), mitochondrial membrane (No1)
   H+ [mitochondrial membrane] + phosphatidyl-L-serine (1-16:0, 2-18:1) [mitochondrial membrane] + 0.0052083 prot_O14333 [cytoplasm] → CO2 [mitochondrial membrane] + phosphatidylethanolamine (1-16:0, 2-18:1) [mitochondrial membrane]
   Genes: PSD1 [PSD1_SCHPO]

210. PS decarboxylase (1-16:1, 2-18:1), mitochondrial membrane (No1)
   H+ [mitochondrial membrane] + phosphatidyl-L-serine (1-16:1, 2-18:1) [mitochondrial membrane] + 0.0052083 prot_O14333 [cytoplasm] → CO2 [mitochondrial membrane] + phosphatidylethanolamine (1-16:1, 2-18:1) [mitochondrial membrane]
   Genes: PSD1 [PSD1_SCHPO]

211. PS decarboxylase (1-18:0, 2-18:1), mitochondrial membrane (No1)
   H+ [mitochondrial membrane] + phosphatidyl-L-serine (1-18:0, 2-18:1) [mitochondrial membrane] + 0.0052083 prot_O14333 [cytoplasm] → CO2 [mitochondrial membrane] + phosphatidylethanolamine (1-18:0, 2-18:1) [mitochondrial membrane]
   Genes: PSD1 [PSD1_SCHPO]

212. PS decarboxylase (1-18:1, 2-18:1), mitochondrial membrane (No1)
   H+ [mitochondrial membrane] + phosphatidyl-L-serine (1-18:1, 2-18:1) [mitochondrial membrane] + 0.0052083 prot_O14333 [cytoplasm] → CO2 [mitochondrial membrane] + phosphatidylethanolamine (1-18:1, 2-18:1) [mitochondrial membrane]
   Genes: PSD1 [PSD1_SCHPO]

213. PS decarboxylase (1-16:0, 2-16:1), Golgi membrane (No1)
   phosphatidyl-L-serine (1-16:0, 2-16:1) [Golgi membrane] + H+ [Golgi membrane] + 0.0052083 prot_O14111 [cytoplasm] → CO2 [Golgi membrane] + phosphatidylethanolamine (1-16:0, 2-16:1) [Golgi membrane]
   Genes: PSD2 [PSD3_SCHPO]

214. PS decarboxylase (1-16:1, 2-16:1), Golgi membrane (No1)
   H+ [Golgi membrane] + phosphatidyl-L-serine (1-16:1, 2-16:1) [Golgi membrane] + 0.0052083 prot_O14111 [cytoplasm] → CO2 [Golgi membrane] + phosphatidylethanolamine (1-16:1, 2-16:1) [Golgi membrane]
   Genes: PSD2 [PSD3_SCHPO]

215. PS decarboxylase (1-18:0, 2-16:1), Golgi membrane (No1)
   H+ [Golgi membrane] + phosphatidyl-L-serine (1-18:0, 2-16:1) [Golgi membrane] + 0.0052083 prot_O14111 [cytoplasm] → CO2 [Golgi membrane] + phosphatidylethanolamine (1-18:0, 2-16:1) [Golgi membrane]
   Genes: PSD2 [PSD3_SCHPO]

216. PS decarboxylase (1-18:1, 2-16:1), Golgi membrane (No1)
   H+ [Golgi membrane] + phosphatidyl-L-serine (1-18:1, 2-16:1) [Golgi membrane] + 0.0052083 prot_O14111 [cytoplasm] → CO2 [Golgi membrane] + phosphatidylethanolamine (1-18:1, 2-16:1) [Golgi membrane]
   Genes: PSD2 [PSD3_SCHPO]

217. PS decarboxylase (1-16:0, 2-18:1), Golgi membrane (No1)
   H+ [Golgi membrane] + phosphatidyl-L-serine (1-16:0, 2-18:1) [Golgi membrane] + 0.0052083 prot_O14111 [cytoplasm] → CO2 [Golgi membrane] + phosphatidylethanolamine (1-16:0, 2-18:1) [Golgi membrane]
   Genes: PSD2 [PSD3_SCHPO]

218. PS decarboxylase (1-16:1, 2-18:1), Golgi membrane (No1)
   H+ [Golgi membrane] + phosphatidyl-L-serine (1-16:1, 2-18:1) [Golgi membrane] + 0.0052083 prot_O14111 [cytoplasm] → CO2 [Golgi membrane] + phosphatidylethanolamine (1-16:1, 2-18:1) [Golgi membrane]
   Genes: PSD2 [PSD3_SCHPO]

219. PS decarboxylase (1-18:0, 2-18:1), Golgi membrane (No1)
   H+ [Golgi membrane] + phosphatidyl-L-serine (1-18:0, 2-18:1) [Golgi membrane] + 0.0052083 prot_O14111 [cytoplasm] → CO2 [Golgi membrane] + phosphatidylethanolamine (1-18:0, 2-18:1) [Golgi membrane]
   Genes: PSD2 [PSD3_SCHPO]

220. PS decarboxylase (1-18:1, 2-18:1), Golgi membrane (No1)
   H+ [Golgi membrane] + phosphatidyl-L-serine (1-18:1, 2-18:1) [Golgi membrane] + 0.0052083 prot_O14111 [cytoplasm] → CO2 [Golgi membrane] + phosphatidylethanolamine (1-18:1, 2-18:1) [Golgi membrane]
   Genes: PSD2 [PSD3_SCHPO]

221. PS decarboxylase (1-16:0, 2-16:1), vacuolar membrane (No1)
   phosphatidyl-L-serine (1-16:0, 2-16:1) [vacuolar membrane] + H+ [vacuolar membrane] + 0.0052083 prot_O14111 [cytoplasm] → CO2 [vacuolar membrane] + phosphatidylethanolamine (1-16:0, 2-16:1) [vacuolar membrane]
   Genes: PSD2 [PSD3_SCHPO]

222. PS decarboxylase (1-16:1, 2-16:1), vacuolar membrane (No1)
   H+ [vacuolar membrane] + phosphatidyl-L-serine (1-16:1, 2-16:1) [vacuolar membrane] + 0.0052083 prot_O14111 [cytoplasm] → CO2 [vacuolar membrane] + phosphatidylethanolamine (1-16:1, 2-16:1) [vacuolar membrane]
   Genes: PSD2 [PSD3_SCHPO]

223. PS decarboxylase (1-18:0, 2-16:1), vacuolar membrane (No1)
   H+ [vacuolar membrane] + phosphatidyl-L-serine (1-18:0, 2-16:1) [vacuolar membrane] + 0.0052083 prot_O14111 [cytoplasm] → CO2 [vacuolar membrane] + phosphatidylethanolamine (1-18:0, 2-16:1) [vacuolar membrane]
   Genes: PSD2 [PSD3_SCHPO]

224. PS decarboxylase (1-18:1, 2-16:1), vacuolar membrane (No1)
   H+ [vacuolar membrane] + phosphatidyl-L-serine (1-18:1, 2-16:1) [vacuolar membrane] + 0.0052083 prot_O14111 [cytoplasm] → CO2 [vacuolar membrane] + phosphatidylethanolamine (1-18:1, 2-16:1) [vacuolar membrane]
   Genes: PSD2 [PSD3_SCHPO]

225. PS decarboxylase (1-16:0, 2-18:1), vacuolar membrane (No1)
   H+ [vacuolar membrane] + phosphatidyl-L-serine (1-16:0, 2-18:1) [vacuolar membrane] + 0.0052083 prot_O14111 [cytoplasm] → CO2 [vacuolar membrane] + phosphatidylethanolamine (1-16:0, 2-18:1) [vacuolar membrane]
   Genes: PSD2 [PSD3_SCHPO]

226. PS decarboxylase (1-16:1, 2-18:1), vacuolar membrane (No1)
   H+ [vacuolar membrane] + phosphatidyl-L-serine (1-16:1, 2-18:1) [vacuolar membrane] + 0.0052083 prot_O14111 [cytoplasm] → CO2 [vacuolar membrane] + phosphatidylethanolamine (1-16:1, 2-18:1) [vacuolar membrane]
   Genes: PSD2 [PSD3_SCHPO]

227. PS decarboxylase (1-18:0, 2-18:1), vacuolar membrane (No1)
   H+ [vacuolar membrane] + phosphatidyl-L-serine (1-18:0, 2-18:1) [vacuolar membrane] + 0.0052083 prot_O14111 [cytoplasm] → CO2 [vacuolar membrane] + phosphatidylethanolamine (1-18:0, 2-18:1) [vacuolar membrane]
   Genes: PSD2 [PSD3_SCHPO]

228. PS decarboxylase (1-18:1, 2-18:1), vacuolar membrane (No1)
   H+ [vacuolar membrane] + phosphatidyl-L-serine (1-18:1, 2-18:1) [vacuolar membrane] + 0.0052083 prot_O14111 [cytoplasm] → CO2 [vacuolar membrane] + phosphatidylethanolamine (1-18:1, 2-18:1) [vacuolar membrane]
   Genes: PSD2 [PSD3_SCHPO]

229. PC phospholipase B (1-16:0, 2-16:1), cell envelope (No1)
   phosphatidylcholine (1-16:0, 2-16:1) [cell envelope] + H2O [cell envelope] + 2.05e-05 prot_P39105 [cytoplasm] → H+ [cell envelope] + 1-acylglycerophosphocholine (16:0) [cell envelope] + palmitoleate [cell envelope]
   Genes: PLB1 [YMR008C]

230. LPC phospholipase B (16:0), cell envelope (No1)
   H2O [cell envelope] + 1-acylglycerophosphocholine (16:0) [cell envelope] + 2.05e-05 prot_P39105 [cytoplasm] → H+ [cell envelope] + sn-glycero-3-phosphocholine [cell envelope] + palmitate [cell envelope]
   Genes: PLB1 [YMR008C]

231. PC phospholipase B (1-16:1, 2-16:1), cell envelope (No1)
   H2O [cell envelope] + phosphatidylcholine (1-16:1, 2-16:1) [cell envelope] + 2.05e-05 prot_P39105 [cytoplasm] → H+ [cell envelope] + palmitoleate [cell envelope] + 1-acylglycerophosphocholine (16:1) [cell envelope]
   Genes: PLB1 [YMR008C]

232. LPC phospholipase B (16:1), cell envelope (No1)
   H2O [cell envelope] + 1-acylglycerophosphocholine (16:1) [cell envelope] + 2.05e-05 prot_P39105 [cytoplasm] → H+ [cell envelope] + sn-glycero-3-phosphocholine [cell envelope] + palmitoleate [cell envelope]
   Genes: PLB1 [YMR008C]

233. PC phospholipase B (1-18:0, 2-16:1), cell envelope (No1)
   H2O [cell envelope] + phosphatidylcholine (1-18:0, 2-16:1) [cell envelope] + 2.05e-05 prot_P39105 [cytoplasm] → H+ [cell envelope] + palmitoleate [cell envelope] + 1-acylglycerophosphocholine (18:0) [cell envelope]
   Genes: PLB1 [YMR008C]

234. LPC phospholipase B (18:0), cell envelope (No1)
   H2O [cell envelope] + 1-acylglycerophosphocholine (18:0) [cell envelope] + 2.05e-05 prot_P39105 [cytoplasm] → H+ [cell envelope] + sn-glycero-3-phosphocholine [cell envelope] + stearate [cell envelope]
   Genes: PLB1 [YMR008C]

235. PC phospholipase B (1-18:1, 2-16:1), cell envelope (No1)
   H2O [cell envelope] + phosphatidylcholine (1-18:1, 2-16:1) [cell envelope] + 2.05e-05 prot_P39105 [cytoplasm] → H+ [cell envelope] + palmitoleate [cell envelope] + 1-acylglycerophosphocholine (18:1) [cell envelope]
   Genes: PLB1 [YMR008C]

236. LPC phospholipase B (18:1), cell envelope (No1)
   H2O [cell envelope] + 1-acylglycerophosphocholine (18:1) [cell envelope] + 2.05e-05 prot_P39105 [cytoplasm] → H+ [cell envelope] + sn-glycero-3-phosphocholine [cell envelope] + oleate [cell envelope]
   Genes: PLB1 [YMR008C]

237. PC phospholipase B (1-16:0, 2-18:1), cell envelope (No1)
   H2O [cell envelope] + phosphatidylcholine (1-16:0, 2-18:1) [cell envelope] + 2.05e-05 prot_P39105 [cytoplasm] → H+ [cell envelope] + 1-acylglycerophosphocholine (16:0) [cell envelope] + oleate [cell envelope]
   Genes: PLB1 [YMR008C]

238. PC phospholipase B (1-16:1, 2-18:1), cell envelope (No1)
   H2O [cell envelope] + phosphatidylcholine (1-16:1, 2-18:1) [cell envelope] + 2.05e-05 prot_P39105 [cytoplasm] → H+ [cell envelope] + 1-acylglycerophosphocholine (16:1) [cell envelope] + oleate [cell envelope]
   Genes: PLB1 [YMR008C]

239. PC phospholipase B (1-18:0, 2-18:1), cell envelope (No1)
   H2O [cell envelope] + phosphatidylcholine (1-18:0, 2-18:1) [cell envelope] + 2.05e-05 prot_P39105 [cytoplasm] → H+ [cell envelope] + 1-acylglycerophosphocholine (18:0) [cell envelope] + oleate [cell envelope]
   Genes: PLB1 [YMR008C]

240. PC phospholipase B (1-18:1, 2-18:1), cell envelope (No1)
   H2O [cell envelope] + phosphatidylcholine (1-18:1, 2-18:1) [cell envelope] + 2.05e-05 prot_P39105 [cytoplasm] → H+ [cell envelope] + 1-acylglycerophosphocholine (18:1) [cell envelope] + oleate [cell envelope]
   Genes: PLB1 [YMR008C]

241. PE phospholipase B (1-16:0, 2-16:1), cell envelope (arm)
   H2O + phosphatidylethanolamine (1-16:0, 2-16:1) → pmet_r_3046  (cell envelope)
   Genes: PLB2 [PLB2_SCHPO] or PLB1 [YMR008C]

242. PE phospholipase B (1-16:0, 2-16:1), cell envelope (No1)
   pmet_r_3046 [cell envelope] + 2.05e-05 prot_O13857 [cytoplasm] → H+ [cell envelope] + palmitoleate [cell envelope] + 1-acylglycerophosphoethanolamine (16:0) [cell envelope]
   Genes: PLB2 [PLB2_SCHPO]

243. LPE phospholipase B (16:0), cell envelope (arm)
   H2O + 1-acylglycerophosphoethanolamine (16:0) → pmet_r_3054  (cell envelope)
   Genes: PLB2 [PLB2_SCHPO] or PLB1 [YMR008C]

244. LPE phospholipase B (16:0), cell envelope (No1)
   2.05e-05 prot_O13857 [cytoplasm] + pmet_r_3054 [cell envelope] → H+ [cell envelope] + palmitate [cell envelope] + sn-glycero-3-phosphoethanolamine [cell envelope]
   Genes: PLB2 [PLB2_SCHPO]

245. LPE phospholipase B (16:0), cell envelope (No2)
   2.05e-05 prot_P39105 [cytoplasm] + pmet_r_3054 [cell envelope] → H+ [cell envelope] + palmitate [cell envelope] + sn-glycero-3-phosphoethanolamine [cell envelope]
   Genes: PLB1 [YMR008C]

246. PE phospholipase B (1-16:0, 2-16:1), cell envelope (No2)
   2.05e-05 prot_P39105 [cytoplasm] + pmet_r_3046 [cell envelope] → H+ [cell envelope] + palmitoleate [cell envelope] + 1-acylglycerophosphoethanolamine (16:0) [cell envelope]
   Genes: PLB1 [YMR008C]

247. PE phospholipase B (1-16:1, 2-16:1), cell envelope (arm)
   H2O + phosphatidylethanolamine (1-16:1, 2-16:1) → pmet_r_3047  (cell envelope)
   Genes: PLB2 [PLB2_SCHPO] or PLB1 [YMR008C]

248. PE phospholipase B (1-16:1, 2-16:1), cell envelope (No1)
   2.05e-05 prot_O13857 [cytoplasm] + pmet_r_3047 [cell envelope] → H+ [cell envelope] + palmitoleate [cell envelope] + 1-acylglycerophosphoethanolamine (16:1) [cell envelope]
   Genes: PLB2 [PLB2_SCHPO]

249. LPE phospholipase B (16:1), cell envelope (arm)
   H2O + 1-acylglycerophosphoethanolamine (16:1) → pmet_r_3055  (cell envelope)
   Genes: PLB2 [PLB2_SCHPO] or PLB1 [YMR008C]

250. LPE phospholipase B (16:1), cell envelope (No1)
   2.05e-05 prot_O13857 [cytoplasm] + pmet_r_3055 [cell envelope] → H+ [cell envelope] + palmitoleate [cell envelope] + sn-glycero-3-phosphoethanolamine [cell envelope]
   Genes: PLB2 [PLB2_SCHPO]

251. LPE phospholipase B (16:1), cell envelope (No2)
   2.05e-05 prot_P39105 [cytoplasm] + pmet_r_3055 [cell envelope] → H+ [cell envelope] + palmitoleate [cell envelope] + sn-glycero-3-phosphoethanolamine [cell envelope]
   Genes: PLB1 [YMR008C]

252. PE phospholipase B (1-16:1, 2-16:1), cell envelope (No2)
   2.05e-05 prot_P39105 [cytoplasm] + pmet_r_3047 [cell envelope] → H+ [cell envelope] + palmitoleate [cell envelope] + 1-acylglycerophosphoethanolamine (16:1) [cell envelope]
   Genes: PLB1 [YMR008C]

253. PE phospholipase B (1-18:0, 2-16:1), cell envelope (arm)
   H2O + phosphatidylethanolamine (1-18:0, 2-16:1) → pmet_r_3048  (cell envelope)
   Genes: PLB2 [PLB2_SCHPO] or PLB1 [YMR008C]

254. PE phospholipase B (1-18:0, 2-16:1), cell envelope (No1)
   2.05e-05 prot_O13857 [cytoplasm] + pmet_r_3048 [cell envelope] → H+ [cell envelope] + palmitoleate [cell envelope] + 1-acylglycerophosphoethanolamine (18:0) [cell envelope]
   Genes: PLB2 [PLB2_SCHPO]

255. LPE phospholipase B (18:0), cell envelope (arm)
   H2O + 1-acylglycerophosphoethanolamine (18:0) → pmet_r_3056  (cell envelope)
   Genes: PLB2 [PLB2_SCHPO] or PLB1 [YMR008C]

256. LPE phospholipase B (18:0), cell envelope (No1)
   2.05e-05 prot_O13857 [cytoplasm] + pmet_r_3056 [cell envelope] → H+ [cell envelope] + stearate [cell envelope] + sn-glycero-3-phosphoethanolamine [cell envelope]
   Genes: PLB2 [PLB2_SCHPO]

257. LPE phospholipase B (18:0), cell envelope (No2)
   2.05e-05 prot_P39105 [cytoplasm] + pmet_r_3056 [cell envelope] → H+ [cell envelope] + stearate [cell envelope] + sn-glycero-3-phosphoethanolamine [cell envelope]
   Genes: PLB1 [YMR008C]

258. PE phospholipase B (1-18:0, 2-16:1), cell envelope (No2)
   2.05e-05 prot_P39105 [cytoplasm] + pmet_r_3048 [cell envelope] → H+ [cell envelope] + palmitoleate [cell envelope] + 1-acylglycerophosphoethanolamine (18:0) [cell envelope]
   Genes: PLB1 [YMR008C]

259. PE phospholipase B (1-18:1, 2-16:1), cell envelope (arm)
   H2O + phosphatidylethanolamine (1-18:1, 2-16:1) → pmet_r_3049  (cell envelope)
   Genes: PLB2 [PLB2_SCHPO] or PLB1 [YMR008C]

260. PE phospholipase B (1-18:1, 2-16:1), cell envelope (No1)
   2.05e-05 prot_O13857 [cytoplasm] + pmet_r_3049 [cell envelope] → H+ [cell envelope] + palmitoleate [cell envelope] + 1-acylglycerophosphoethanolamine (18:1) [cell envelope]
   Genes: PLB2 [PLB2_SCHPO]

261. LPE phospholipase B (18:1), cell envelope (arm)
   H2O + 1-acylglycerophosphoethanolamine (18:1) → pmet_r_3057  (cell envelope)
   Genes: PLB2 [PLB2_SCHPO] or PLB1 [YMR008C]

262. LPE phospholipase B (18:1), cell envelope (No1)
   2.05e-05 prot_O13857 [cytoplasm] + pmet_r_3057 [cell envelope] → H+ [cell envelope] + oleate [cell envelope] + sn-glycero-3-phosphoethanolamine [cell envelope]
   Genes: PLB2 [PLB2_SCHPO]

263. LPE phospholipase B (18:1), cell envelope (No2)
   2.05e-05 prot_P39105 [cytoplasm] + pmet_r_3057 [cell envelope] → H+ [cell envelope] + oleate [cell envelope] + sn-glycero-3-phosphoethanolamine [cell envelope]
   Genes: PLB1 [YMR008C]

264. PE phospholipase B (1-18:1, 2-16:1), cell envelope (No2)
   2.05e-05 prot_P39105 [cytoplasm] + pmet_r_3049 [cell envelope] → H+ [cell envelope] + palmitoleate [cell envelope] + 1-acylglycerophosphoethanolamine (18:1) [cell envelope]
   Genes: PLB1 [YMR008C]

265. PE phospholipase B (1-16:0, 2-18:1), cell envelope (arm)
   H2O + phosphatidylethanolamine (1-16:0, 2-18:1) → pmet_r_3050  (cell envelope)
   Genes: PLB2 [PLB2_SCHPO] or PLB1 [YMR008C]

266. PE phospholipase B (1-16:0, 2-18:1), cell envelope (No1)
   2.05e-05 prot_O13857 [cytoplasm] + pmet_r_3050 [cell envelope] → H+ [cell envelope] + oleate [cell envelope] + 1-acylglycerophosphoethanolamine (16:0) [cell envelope]
   Genes: PLB2 [PLB2_SCHPO]

267. PE phospholipase B (1-16:0, 2-18:1), cell envelope (No2)
   2.05e-05 prot_P39105 [cytoplasm] + pmet_r_3050 [cell envelope] → H+ [cell envelope] + oleate [cell envelope] + 1-acylglycerophosphoethanolamine (16:0) [cell envelope]
   Genes: PLB1 [YMR008C]

268. PE phospholipase B (1-16:1, 2-18:1), cell envelope (arm)
   H2O + phosphatidylethanolamine (1-16:1, 2-18:1) → pmet_r_3051  (cell envelope)
   Genes: PLB2 [PLB2_SCHPO] or PLB1 [YMR008C]

269. PE phospholipase B (1-16:1, 2-18:1), cell envelope (No1)
   2.05e-05 prot_O13857 [cytoplasm] + pmet_r_3051 [cell envelope] → H+ [cell envelope] + oleate [cell envelope] + 1-acylglycerophosphoethanolamine (16:1) [cell envelope]
   Genes: PLB2 [PLB2_SCHPO]

270. PE phospholipase B (1-16:1, 2-18:1), cell envelope (No2)
   2.05e-05 prot_P39105 [cytoplasm] + pmet_r_3051 [cell envelope] → H+ [cell envelope] + oleate [cell envelope] + 1-acylglycerophosphoethanolamine (16:1) [cell envelope]
   Genes: PLB1 [YMR008C]

271. PE phospholipase B (1-18:0, 2-18:1), cell envelope (arm)
   H2O + phosphatidylethanolamine (1-18:0, 2-18:1) → pmet_r_3052  (cell envelope)
   Genes: PLB2 [PLB2_SCHPO] or PLB1 [YMR008C]

272. PE phospholipase B (1-18:0, 2-18:1), cell envelope (No1)
   2.05e-05 prot_O13857 [cytoplasm] + pmet_r_3052 [cell envelope] → H+ [cell envelope] + oleate [cell envelope] + 1-acylglycerophosphoethanolamine (18:0) [cell envelope]
   Genes: PLB2 [PLB2_SCHPO]

273. PE phospholipase B (1-18:0, 2-18:1), cell envelope (No2)
   2.05e-05 prot_P39105 [cytoplasm] + pmet_r_3052 [cell envelope] → H+ [cell envelope] + oleate [cell envelope] + 1-acylglycerophosphoethanolamine (18:0) [cell envelope]
   Genes: PLB1 [YMR008C]

274. PE phospholipase B (1-18:1, 2-18:1), cell envelope (arm)
   H2O + phosphatidylethanolamine (1-18:1, 2-18:1) → pmet_r_3053  (cell envelope)
   Genes: PLB2 [PLB2_SCHPO] or PLB1 [YMR008C]

275. PE phospholipase B (1-18:1, 2-18:1), cell envelope (No1)
   2.05e-05 prot_O13857 [cytoplasm] + pmet_r_3053 [cell envelope] → H+ [cell envelope] + oleate [cell envelope] + 1-acylglycerophosphoethanolamine (18:1) [cell envelope]
   Genes: PLB2 [PLB2_SCHPO]

276. PE phospholipase B (1-18:1, 2-18:1), cell envelope (No2)
   2.05e-05 prot_P39105 [cytoplasm] + pmet_r_3053 [cell envelope] → H+ [cell envelope] + oleate [cell envelope] + 1-acylglycerophosphoethanolamine (18:1) [cell envelope]
   Genes: PLB1 [YMR008C]

277. PS phospholipase B (1-16:0, 2-16:1), cell envelope (arm)
   H2O + phosphatidyl-L-serine (1-16:0, 2-16:1) → pmet_r_3058  (cell envelope)
   Genes: PLB2 [PLB2_SCHPO] or PLB3 [YOL011W]

278. PS phospholipase B (1-16:0, 2-16:1), cell envelope (No1)
   2.05e-05 prot_O13857 [cytoplasm] + pmet_r_3058 [cell envelope] → H+ [cell envelope] + palmitoleate [cell envelope] + 1-acylglycerophosphoserine (16:0) [cell envelope]
   Genes: PLB2 [PLB2_SCHPO]

279. LPS phospholipase B (16:0), cell envelope (arm)
   H2O + 1-acylglycerophosphoserine (16:0) → pmet_r_3066  (cell envelope)
   Genes: PLB2 [PLB2_SCHPO] or PLB3 [YOL011W]

280. LPS phospholipase B (16:0), cell envelope (No1)
   2.05e-05 prot_O13857 [cytoplasm] + pmet_r_3066 [cell envelope] → H+ [cell envelope] + palmitate [cell envelope] + sn-glycero-3-phosphoserine [cell envelope]
   Genes: PLB2 [PLB2_SCHPO]

281. LPS phospholipase B (16:0), cell envelope (No2)
   2.05e-05 prot_Q08108 [cytoplasm] + pmet_r_3066 [cell envelope] → H+ [cell envelope] + palmitate [cell envelope] + sn-glycero-3-phosphoserine [cell envelope]
   Genes: PLB3 [YOL011W]

282. PS phospholipase B (1-16:0, 2-16:1), cell envelope (No2)
   pmet_r_3058 [cell envelope] + 2.05e-05 prot_Q08108 [cytoplasm] → H+ [cell envelope] + palmitoleate [cell envelope] + 1-acylglycerophosphoserine (16:0) [cell envelope]
   Genes: PLB3 [YOL011W]

283. PS phospholipase B (1-16:1, 2-16:1), cell envelope (arm)
   H2O + phosphatidyl-L-serine (1-16:1, 2-16:1) → pmet_r_3059  (cell envelope)
   Genes: PLB2 [PLB2_SCHPO] or PLB3 [YOL011W]

284. PS phospholipase B (1-16:1, 2-16:1), cell envelope (No1)
   2.05e-05 prot_O13857 [cytoplasm] + pmet_r_3059 [cell envelope] → H+ [cell envelope] + palmitoleate [cell envelope] + 1-acylglycerophosphoserine (16:1) [cell envelope]
   Genes: PLB2 [PLB2_SCHPO]

285. LPS phospholipase B (16:1), cell envelope (arm)
   H2O + 1-acylglycerophosphoserine (16:1) → pmet_r_3067  (cell envelope)
   Genes: PLB2 [PLB2_SCHPO] or PLB3 [YOL011W]

286. LPS phospholipase B (16:1), cell envelope (No1)
   2.05e-05 prot_O13857 [cytoplasm] + pmet_r_3067 [cell envelope] → H+ [cell envelope] + palmitoleate [cell envelope] + sn-glycero-3-phosphoserine [cell envelope]
   Genes: PLB2 [PLB2_SCHPO]

287. LPS phospholipase B (16:1), cell envelope (No2)
   2.05e-05 prot_Q08108 [cytoplasm] + pmet_r_3067 [cell envelope] → H+ [cell envelope] + palmitoleate [cell envelope] + sn-glycero-3-phosphoserine [cell envelope]
   Genes: PLB3 [YOL011W]

288. PS phospholipase B (1-16:1, 2-16:1), cell envelope (No2)
   2.05e-05 prot_Q08108 [cytoplasm] + pmet_r_3059 [cell envelope] → H+ [cell envelope] + palmitoleate [cell envelope] + 1-acylglycerophosphoserine (16:1) [cell envelope]
   Genes: PLB3 [YOL011W]

289. PS phospholipase B (1-18:0, 2-16:1), cell envelope (arm)
   H2O + phosphatidyl-L-serine (1-18:0, 2-16:1) → pmet_r_3060  (cell envelope)
   Genes: PLB2 [PLB2_SCHPO] or PLB3 [YOL011W]

290. PS phospholipase B (1-18:0, 2-16:1), cell envelope (No1)
   2.05e-05 prot_O13857 [cytoplasm] + pmet_r_3060 [cell envelope] → H+ [cell envelope] + palmitoleate [cell envelope] + 1-acylglycerophosphoserine (18:0) [cell envelope]
   Genes: PLB2 [PLB2_SCHPO]

291. LPS phospholipase B (18:0), cell envelope (arm)
   H2O + 1-acylglycerophosphoserine (18:0) → pmet_r_3068  (cell envelope)
   Genes: PLB2 [PLB2_SCHPO] or PLB3 [YOL011W]

292. LPS phospholipase B (18:0), cell envelope (No1)
   2.05e-05 prot_O13857 [cytoplasm] + pmet_r_3068 [cell envelope] → H+ [cell envelope] + stearate [cell envelope] + sn-glycero-3-phosphoserine [cell envelope]
   Genes: PLB2 [PLB2_SCHPO]

293. LPS phospholipase B (18:0), cell envelope (No2)
   2.05e-05 prot_Q08108 [cytoplasm] + pmet_r_3068 [cell envelope] → H+ [cell envelope] + stearate [cell envelope] + sn-glycero-3-phosphoserine [cell envelope]
   Genes: PLB3 [YOL011W]

294. PS phospholipase B (1-18:0, 2-16:1), cell envelope (No2)
   2.05e-05 prot_Q08108 [cytoplasm] + pmet_r_3060 [cell envelope] → H+ [cell envelope] + palmitoleate [cell envelope] + 1-acylglycerophosphoserine (18:0) [cell envelope]
   Genes: PLB3 [YOL011W]

295. PS phospholipase B (1-18:1, 2-16:1), cell envelope (arm)
   H2O + phosphatidyl-L-serine (1-18:1, 2-16:1) → pmet_r_3061  (cell envelope)
   Genes: PLB2 [PLB2_SCHPO] or PLB3 [YOL011W]

296. PS phospholipase B (1-18:1, 2-16:1), cell envelope (No1)
   2.05e-05 prot_O13857 [cytoplasm] + pmet_r_3061 [cell envelope] → H+ [cell envelope] + palmitoleate [cell envelope] + 1-acylglycerophosphoserine (18:1) [cell envelope]
   Genes: PLB2 [PLB2_SCHPO]

297. LPS phospholipase B (18:1), cell envelope (arm)
   H2O + 1-acylglycerophosphoserine (18:1) → pmet_r_3069  (cell envelope)
   Genes: PLB2 [PLB2_SCHPO] or PLB3 [YOL011W]

298. LPS phospholipase B (18:1), cell envelope (No1)
   2.05e-05 prot_O13857 [cytoplasm] + pmet_r_3069 [cell envelope] → H+ [cell envelope] + oleate [cell envelope] + sn-glycero-3-phosphoserine [cell envelope]
   Genes: PLB2 [PLB2_SCHPO]

299. LPS phospholipase B (18:1), cell envelope (No2)
   2.05e-05 prot_Q08108 [cytoplasm] + pmet_r_3069 [cell envelope] → H+ [cell envelope] + oleate [cell envelope] + sn-glycero-3-phosphoserine [cell envelope]
   Genes: PLB3 [YOL011W]

300. PS phospholipase B (1-18:1, 2-16:1), cell envelope (No2)
   2.05e-05 prot_Q08108 [cytoplasm] + pmet_r_3061 [cell envelope] → H+ [cell envelope] + palmitoleate [cell envelope] + 1-acylglycerophosphoserine (18:1) [cell envelope]
   Genes: PLB3 [YOL011W]

301. PS phospholipase B (1-16:0, 2-18:1), cell envelope (arm)
   H2O + phosphatidyl-L-serine (1-16:0, 2-18:1) → pmet_r_3062  (cell envelope)
   Genes: PLB2 [PLB2_SCHPO] or PLB3 [YOL011W]

302. PS phospholipase B (1-16:0, 2-18:1), cell envelope (No1)
   2.05e-05 prot_O13857 [cytoplasm] + pmet_r_3062 [cell envelope] → H+ [cell envelope] + oleate [cell envelope] + 1-acylglycerophosphoserine (16:0) [cell envelope]
   Genes: PLB2 [PLB2_SCHPO]

303. PS phospholipase B (1-16:0, 2-18:1), cell envelope (No2)
   2.05e-05 prot_Q08108 [cytoplasm] + pmet_r_3062 [cell envelope] → H+ [cell envelope] + oleate [cell envelope] + 1-acylglycerophosphoserine (16:0) [cell envelope]
   Genes: PLB3 [YOL011W]

304. PS phospholipase B (1-16:1, 2-18:1), cell envelope (arm)
   H2O + phosphatidyl-L-serine (1-16:1, 2-18:1) → pmet_r_3063  (cell envelope)
   Genes: PLB2 [PLB2_SCHPO] or PLB3 [YOL011W]

305. PS phospholipase B (1-16:1, 2-18:1), cell envelope (No1)
   2.05e-05 prot_O13857 [cytoplasm] + pmet_r_3063 [cell envelope] → H+ [cell envelope] + oleate [cell envelope] + 1-acylglycerophosphoserine (16:1) [cell envelope]
   Genes: PLB2 [PLB2_SCHPO]

306. PS phospholipase B (1-16:1, 2-18:1), cell envelope (No2)
   2.05e-05 prot_Q08108 [cytoplasm] + pmet_r_3063 [cell envelope] → H+ [cell envelope] + oleate [cell envelope] + 1-acylglycerophosphoserine (16:1) [cell envelope]
   Genes: PLB3 [YOL011W]

307. PS phospholipase B (1-18:0, 2-18:1), cell envelope (arm)
   H2O + phosphatidyl-L-serine (1-18:0, 2-18:1) → pmet_r_3064  (cell envelope)
   Genes: PLB2 [PLB2_SCHPO] or PLB3 [YOL011W]

308. PS phospholipase B (1-18:0, 2-18:1), cell envelope (No1)
   2.05e-05 prot_O13857 [cytoplasm] + pmet_r_3064 [cell envelope] → H+ [cell envelope] + oleate [cell envelope] + 1-acylglycerophosphoserine (18:0) [cell envelope]
   Genes: PLB2 [PLB2_SCHPO]

309. PS phospholipase B (1-18:0, 2-18:1), cell envelope (No2)
   2.05e-05 prot_Q08108 [cytoplasm] + pmet_r_3064 [cell envelope] → H+ [cell envelope] + oleate [cell envelope] + 1-acylglycerophosphoserine (18:0) [cell envelope]
   Genes: PLB3 [YOL011W]

310. PS phospholipase B (1-18:1, 2-18:1), cell envelope (arm)
   H2O + phosphatidyl-L-serine (1-18:1, 2-18:1) → pmet_r_3065  (cell envelope)
   Genes: PLB2 [PLB2_SCHPO] or PLB3 [YOL011W]

311. PS phospholipase B (1-18:1, 2-18:1), cell envelope (No1)
   2.05e-05 prot_O13857 [cytoplasm] + pmet_r_3065 [cell envelope] → H+ [cell envelope] + oleate [cell envelope] + 1-acylglycerophosphoserine (18:1) [cell envelope]
   Genes: PLB2 [PLB2_SCHPO]

312. PS phospholipase B (1-18:1, 2-18:1), cell envelope (No2)
   2.05e-05 prot_Q08108 [cytoplasm] + pmet_r_3065 [cell envelope] → H+ [cell envelope] + oleate [cell envelope] + 1-acylglycerophosphoserine (18:1) [cell envelope]
   Genes: PLB3 [YOL011W]

313. PI phospholipase B (1-16:0, 2-16:1), cell envelope (No1)
   1-phosphatidyl-1D-myo-inositol (1-16:0, 2-16:1) [cell envelope] + H2O [cell envelope] + 2.05e-05 prot_Q08108 [cytoplasm] → H+ [cell envelope] + palmitoleate [cell envelope] + 1-acylglycerophosphoinositol (16:0) [cell envelope]
   Genes: PLB3 [YOL011W]

314. LPI phospholipase B (16:0), cell envelope (No1)
   H2O [cell envelope] + 1-acylglycerophosphoinositol (16:0) [cell envelope] + 2.05e-05 prot_Q08108 [cytoplasm] → H+ [cell envelope] + palmitate [cell envelope] + 1-(sn-glycero-3-phospho)-1D-myo-inositol [cell envelope]
   Genes: PLB3 [YOL011W]

315. PI phospholipase B (1-16:1, 2-16:1), cell envelope (No1)
   1-phosphatidyl-1D-myo-inositol (1-16:1, 2-16:1) [cell envelope] + H2O [cell envelope] + 2.05e-05 prot_Q08108 [cytoplasm] → H+ [cell envelope] + palmitoleate [cell envelope] + 1-acylglycerophosphoinositol (16:1) [cell envelope]
   Genes: PLB3 [YOL011W]

316. LPI phospholipase B (16:1), cell envelope (No1)
   H2O [cell envelope] + 1-acylglycerophosphoinositol (16:1) [cell envelope] + 2.05e-05 prot_Q08108 [cytoplasm] → H+ [cell envelope] + palmitoleate [cell envelope] + 1-(sn-glycero-3-phospho)-1D-myo-inositol [cell envelope]
   Genes: PLB3 [YOL011W]

317. PI phospholipase B (1-18:0, 2-16:1), cell envelope (No1)
   1-phosphatidyl-1D-myo-inositol (1-18:0, 2-16:1) [cell envelope] + H2O [cell envelope] + 2.05e-05 prot_Q08108 [cytoplasm] → H+ [cell envelope] + palmitoleate [cell envelope] + 1-acylglycerophosphoinositol (18:0) [cell envelope]
   Genes: PLB3 [YOL011W]

318. LPI phospholipase B (18:0), cell envelope (No1)
   H2O [cell envelope] + 1-acylglycerophosphoinositol (18:0) [cell envelope] + 2.05e-05 prot_Q08108 [cytoplasm] → H+ [cell envelope] + stearate [cell envelope] + 1-(sn-glycero-3-phospho)-1D-myo-inositol [cell envelope]
   Genes: PLB3 [YOL011W]

319. PI phospholipase B (1-18:1, 2-16:1), cell envelope (No1)
   1-phosphatidyl-1D-myo-inositol (1-18:1, 2-16:1) [cell envelope] + H2O [cell envelope] + 2.05e-05 prot_Q08108 [cytoplasm] → H+ [cell envelope] + palmitoleate [cell envelope] + 1-acylglycerophosphoinositol (18:1) [cell envelope]
   Genes: PLB3 [YOL011W]

320. LPI phospholipase B (18:1), cell envelope (No1)
   H2O [cell envelope] + 1-acylglycerophosphoinositol (18:1) [cell envelope] + 2.05e-05 prot_Q08108 [cytoplasm] → H+ [cell envelope] + oleate [cell envelope] + 1-(sn-glycero-3-phospho)-1D-myo-inositol [cell envelope]
   Genes: PLB3 [YOL011W]

321. PI phospholipase B (1-16:0, 2-18:1), cell envelope (No1)
   1-phosphatidyl-1D-myo-inositol (1-16:0, 2-18:1) [cell envelope] + H2O [cell envelope] + 2.05e-05 prot_Q08108 [cytoplasm] → H+ [cell envelope] + oleate [cell envelope] + 1-acylglycerophosphoinositol (16:0) [cell envelope]
   Genes: PLB3 [YOL011W]

322. PI phospholipase B (1-16:1, 2-18:1), cell envelope (No1)
   1-phosphatidyl-1D-myo-inositol (1-16:1, 2-18:1) [cell envelope] + H2O [cell envelope] + 2.05e-05 prot_Q08108 [cytoplasm] → H+ [cell envelope] + oleate [cell envelope] + 1-acylglycerophosphoinositol (16:1) [cell envelope]
   Genes: PLB3 [YOL011W]

323. PI phospholipase B (1-18:0, 2-18:1), cell envelope (No1)
   1-phosphatidyl-1D-myo-inositol (1-18:0, 2-18:1) [cell envelope] + H2O [cell envelope] + 2.05e-05 prot_Q08108 [cytoplasm] → H+ [cell envelope] + oleate [cell envelope] + 1-acylglycerophosphoinositol (18:0) [cell envelope]
   Genes: PLB3 [YOL011W]

324. PI phospholipase B (1-18:1, 2-18:1), cell envelope (No1)
   1-phosphatidyl-1D-myo-inositol (1-18:1, 2-18:1) [cell envelope] + H2O [cell envelope] + 2.05e-05 prot_Q08108 [cytoplasm] → H+ [cell envelope] + oleate [cell envelope] + 1-acylglycerophosphoinositol (18:1) [cell envelope]
   Genes: PLB3 [YOL011W]

325. PC phospholipase D (1-16:0, 2-16:1), cell envelope (No1)
   phosphatidylcholine (1-16:0, 2-16:1) [cell envelope] + H2O [cell envelope] + 0.00029869 prot_Q09706 [cytoplasm] → choline [cell envelope] + H+ [cell envelope] + phosphatidate (1-16:0, 2-16:1) [cell envelope]
   Genes: SPO14 [PLD1_SCHPO]

326. PC phospholipase D (1-16:1, 2-16:1), cell envelope (No1)
   H2O [cell envelope] + phosphatidylcholine (1-16:1, 2-16:1) [cell envelope] + 0.00029869 prot_Q09706 [cytoplasm] → choline [cell envelope] + H+ [cell envelope] + phosphatidate (1-16:1, 2-16:1) [cell envelope]
   Genes: SPO14 [PLD1_SCHPO]

327. PC phospholipase D (1-18:0, 2-16:1), cell envelope (No1)
   H2O [cell envelope] + phosphatidylcholine (1-18:0, 2-16:1) [cell envelope] + 0.00029869 prot_Q09706 [cytoplasm] → choline [cell envelope] + H+ [cell envelope] + phosphatidate (1-18:0, 2-16:1) [cell envelope]
   Genes: SPO14 [PLD1_SCHPO]